L-arginine degradation via ADI pathway in Acetomicrobium hydrogeniformans ATCC BAA-1850

Class: Amino-acid degradation. Proteins placed by automatic annotation (unreviewed entries).

Sub-pathway: carbamoyl phosphate from L-arginine
Step 1 of 2: arginine deiminase (EC 3.5.3.6). Genes: arcA (HMPREF1705_03292, A0A0T5XCG7)
  L-arginine + H2O = L-citrulline + NH4(+) [RHEA:19597]
